Organism: Kaistia hirudinis. Proteins placed by automatic annotation (unreviewed entries).

Sub-pathway: UDP from UMP (UMPK route)
Step 1 of 1: UMP kinase (EC 2.7.4.22). Genes: pyrH (GGR25_000053, A0A840AIV6)
  UMP + ATP = UDP + ADP [RHEA:24400]

Sub-pathway: CTP from UDP
Step 2 of 2: CTP synthase (glutamine hydrolyzing) (EC 6.3.4.2). Genes: pyrG (GGR25_000882, A0A840AKS1)
  UTP + L-glutamine + ATP + H2O = CTP + L-glutamate + ADP + phosphate + 2 H(+) [RHEA:26426]
  UTP + NH4(+) + ATP = CTP + ADP + phosphate + 2 H(+) [RHEA:16597]
  L-glutamine + H2O = L-glutamate + NH4(+) [RHEA:15889]

Pathway: CTP biosynthesis via de novo pathway (pyrimidine metabolism) in Kaistia hirudinis.
